Organism: Talaromyces amestolkiae. Proteins placed by automatic annotation (unreviewed entries).

Member: glutamate synthase (NADH) (EC 1.4.1.14). Genes: BHQ10_006555 (A0A364L443)
  2 L-glutamate + NAD(+) = L-glutamine + 2-oxoglutarate + NADH + H(+) [RHEA:13753]

Pathway: nitrogen metabolism (energy metabolism) in Talaromyces amestolkiae.
